A KEGG organism pathway
Organism: Vitis vinifera (wine grape) (Eukaryotes > Plants > Eudicots > Grape family)
Projected from a reference pathway through KEGG orthologs, so not all of it need apply to this organism.

[Reaction sequence 1]
1) Acetyl-CoA + Oxaloacetate <=> Citrate. Citrate + CoA <=> Acetyl-CoA + H2O + Oxaloacetate (R00351, EC 2.3.3.1). Catalysed by citrate synthase: 100255795, 100261432.
2) Citrate <=> Isocitrate. Citrate <=> cis-Aconitate + H2O (R01325, EC 4.2.1.3). Catalysed by aconitate hydratase: 100242027, 100253811, 100256776. Then: Isocitrate <=> cis-Aconitate + H2O (R01900, EC 4.2.1.3). Catalysed by aconitate hydratase: 100242027, 100253811, 100256776. Alternatively: Citrate <=> Isocitrate (R01324, EC 4.2.1.3). Catalysed by aconitate hydratase: 100242027, 100253811, 100256776.
3) Isocitrate => 2-Oxoglutarate. Isocitrate + NADP+ <=> Oxalosuccinate + NADPH + H+ (R01899, EC 1.1.1.42). Catalysed by isocitrate dehydrogenase: 100243260, 100249290, 100261578. Then: Oxalosuccinate <=> 2-Oxoglutarate + CO2 (R00268, EC 1.1.1.42). Catalysed by isocitrate dehydrogenase: 100243260, 100249290, 100261578. Alternatively: Isocitrate + NADP+ <=> 2-Oxoglutarate + CO2 + NADPH + H+ (R00267, EC 1.1.1.42). Catalysed by isocitrate dehydrogenase: 100243260, 100249290, 100261578. Alternatively: Isocitrate + NAD+ <=> 2-Oxoglutarate + CO2 + NADH + H+ (R00709, EC 1.1.1.41). Catalysed by isocitrate dehydrogenase (NAD+): 100242228, 100253697, 100263635.
4) 2-Oxoglutarate + Enzyme N6-(lipoyl)lysine => [Dihydrolipoyllysine-residue succinyltransferase] S-succinyldihydrolipoyllysine. 2-Oxoglutarate + Thiamin diphosphate <=> 3-Carboxy-1-hydroxypropyl-ThPP + CO2 (R00621, EC 1.2.4.2). Catalysed by 2-oxoglutarate dehydrogenase E1 component: 100254754. Then: 3-Carboxy-1-hydroxypropyl-ThPP + Enzyme N6-(lipoyl)lysine <=> [Dihydrolipoyllysine-residue succinyltransferase] S-succinyldihydrolipoyllysine + Thiamin diphosphate (R03316, EC 1.2.4.2). Catalysed by 2-oxoglutarate dehydrogenase E1 component: 100254754. Alternatively: 2-Oxoglutarate + Enzyme N6-(lipoyl)lysine <=> [Dihydrolipoyllysine-residue succinyltransferase] S-succinyldihydrolipoyllysine + CO2 (R01700, EC 1.2.4.2). Catalysed by 2-oxoglutarate dehydrogenase E1 component: 100254754.
5) [Dihydrolipoyllysine-residue succinyltransferase] S-succinyldihydrolipoyllysine <=> Succinyl-CoA + Enzyme N6-(dihydrolipoyl)lysine. Succinyl-CoA + Enzyme N6-(dihydrolipoyl)lysine <=> CoA + [Dihydrolipoyllysine-residue succinyltransferase] S-succinyldihydrolipoyllysine (R02570, EC 2.3.1.61). Catalysed by 2-oxoglutarate dehydrogenase E2 component (dihydrolipoamide succinyltransferase): 100244395.
6) Enzyme N6-(dihydrolipoyl)lysine <=> Enzyme N6-(lipoyl)lysine. Enzyme N6-(dihydrolipoyl)lysine + NAD+ <=> Enzyme N6-(lipoyl)lysine + NADH + H+ (R07618, EC 1.8.1.4). Catalysed by dihydrolipoyl dehydrogenase: 100246037, 100246616, 100251123.
7) Succinyl-CoA <=> Succinate. GTP + Succinate + CoA <=> GDP + Orthophosphate + Succinyl-CoA (R00432, EC 6.2.1.4). Catalysed by succinyl-CoA synthetase alpha subunit: 100261358, 100261494; succinyl-CoA synthetase beta subunit: 100248061. Alternatively: ITP + Succinate + CoA <=> IDP + Orthophosphate + Succinyl-CoA (R00727, EC 6.2.1.4). Catalysed by succinyl-CoA synthetase alpha subunit: 100261358, 100261494; succinyl-CoA synthetase beta subunit: 100248061.
8) Succinate <=> Fumarate. Quinone + Succinate <=> Hydroquinone + Fumarate (R02164, EC 1.3.5.1). Catalysed by succinate dehydrogenase (ubiquinone) flavoprotein subunit: 100254718; succinate dehydrogenase (ubiquinone) iron-sulfur subunit: 100244487, 100262907; succinate dehydrogenase (ubiquinone) cytochrome b560 subunit: sdh3 (7498669); succinate dehydrogenase (ubiquinone) subunit 4: sdh4 (7498540).
9) Fumarate <=> (S)-Malate. (S)-Malate <=> Fumarate + H2O (R01082, EC 4.2.1.2). Catalysed by fumarate hydratase, class II: 100256208, 100264013.
10) (S)-Malate <=> Oxaloacetate. (S)-Malate + NAD+ <=> Oxaloacetate + NADH + H+ (R00342, EC 1.1.1.37). Catalysed by malate dehydrogenase: 100248145, 100253273, 100256452; malate dehydrogenase: MDH (100232859), 100232924, 100247511, 100253724, 100260994, 100265585.

[Reaction sequence 2]
1) Pyruvate + Thiamin diphosphate => 2-(alpha-Hydroxyethyl)thiamine diphosphate. Pyruvate + Thiamin diphosphate <=> 2-(alpha-Hydroxyethyl)thiamine diphosphate + CO2 (R00014, EC 1.2.4.1). Catalysed by pyruvate dehydrogenase E1 component subunit alpha: 100243322, 100263880, 100264423; pyruvate dehydrogenase E1 component subunit beta: 100247469, 100250049, 100259931, 100264409.
2) 2-(alpha-Hydroxyethyl)thiamine diphosphate + Enzyme N6-(lipoyl)lysine <=> [Dihydrolipoyllysine-residue acetyltransferase] S-acetyldihydrolipoyllysine + Thiamin diphosphate (R03270, EC 1.2.4.1). Catalysed by pyruvate dehydrogenase E1 component subunit alpha: 100243322, 100263880, 100264423; pyruvate dehydrogenase E1 component subunit beta: 100247469, 100250049, 100259931, 100264409.
3) [Dihydrolipoyllysine-residue acetyltransferase] S-acetyldihydrolipoyllysine <=> Acetyl-CoA + Enzyme N6-(dihydrolipoyl)lysine. Acetyl-CoA + Enzyme N6-(dihydrolipoyl)lysine <=> CoA + [Dihydrolipoyllysine-residue acetyltransferase] S-acetyldihydrolipoyllysine (R02569, EC 2.3.1.12). Catalysed by pyruvate dehydrogenase E2 component (dihydrolipoyllysine-residue acetyltransferase): 100243846, 100245266, 100249200, 100251405, 100261197.
- Alternative to steps 1-3: Pyruvate => Acetyl-CoA. Pyruvate + CoA + NAD+ <=> Acetyl-CoA + CO2 + NADH + H+ (R00209, EC 1.2.1.104). Catalysed by pyruvate dehydrogenase E1 component subunit alpha: 100243322, 100263880, 100264423; pyruvate dehydrogenase E1 component subunit beta: 100247469, 100250049, 100259931, 100264409; dihydrolipoyl dehydrogenase: 100246037, 100246616, 100251123; pyruvate dehydrogenase E2 component (dihydrolipoyllysine-residue acetyltransferase): 100243846, 100245266, 100249200, 100251405, 100261197.
4) Enzyme N6-(dihydrolipoyl)lysine <=> Enzyme N6-(lipoyl)lysine. Reaction R07618 (100246037, 100246616, 100251123), as in step 6 of reaction sequence 1.

[Further reactions]
- Acetyl-CoA + Oxaloacetate <=> Citrate. ATP + Citrate + CoA <=> ADP + Orthophosphate + Acetyl-CoA + Oxaloacetate (R00352, EC 2.3.3.8). Catalysed by ATP citrate (pro-S)-lyase: 100240939, 100255189, 100267071.
- Oxaloacetate => Phosphoenolpyruvate. ATP + Oxaloacetate <=> ADP + Phosphoenolpyruvate + CO2 (R00341, EC 4.1.1.49). Catalysed by phosphoenolpyruvate carboxykinase (ATP): 100256754.

[Compounds on the reference map, across all species]
Pyruvate; Acetyl-CoA; 2-Oxoglutarate; Oxaloacetate; Succinate; Thiamin diphosphate; Phosphoenolpyruvate; Succinyl-CoA; Fumarate; (S)-Malate; Citrate; Isocitrate; cis-Aconitate; 2-(alpha-Hydroxyethyl)thiamine diphosphate; Oxalosuccinate; 3-Carboxy-1-hydroxypropyl-ThPP; Enzyme N6-(lipoyl)lysine; Enzyme N6-(dihydrolipoyl)lysine; [Dihydrolipoyllysine-residue succinyltransferase] S-succinyldihydrolipoyllysine; [Dihydrolipoyllysine-residue acetyltransferase] S-acetyldihydrolipoyllysine

This pathway is Citrate cycle (TCA cycle) - Vitis vinifera (wine grape).
KEGG pathway vvi00020
Class: Metabolism > Carbohydrate metabolism

The citrate cycle (TCA cycle, Krebs cycle) is an important aerobic pathway for the final steps of the oxidation of carbohydrates and fatty acids. The cycle starts with acetyl-CoA, the activated form of acetate, derived from glycolysis and pyruvate oxidation for carbohydrates and from beta oxidation of fatty acids. The two-carbon acetyl group in acetyl-CoA is transferred to the four-carbon compound of oxaloacetate to form the six-carbon compound of citrate. In a series of reactions two carbons in citrate are oxidized to CO2 and the reaction pathway supplies NADH for use in the oxidative phosphorylation and other metabolic processes. The pathway also supplies important precursor metabolites including 2-oxoglutarate. At the end of the cycle the remaining four-carbon part is transformed back to oxaloacetate. According to the genome sequence data, many organisms seem to lack genes for the full cycle, but contain genes for specific segments.

[Modules complete in this genome]
- Citrate cycle, first carbon oxidation, oxaloacetate => 2-oxoglutarate (M00010)
- Citrate cycle, second carbon oxidation, 2-oxoglutarate => oxaloacetate (M00011)
- Gluconeogenesis, oxaloacetate => fructose-6P (M00003)
- Citrate cycle (TCA cycle, Krebs cycle) (M00009)
- Pyruvate oxidation, pyruvate => acetyl-CoA (M00307)

[Related pathways]
- Glycolysis / Gluconeogenesis; Ascorbate and aldarate metabolism; Fatty acid biosynthesis; Fatty acid elongation; Fatty acid degradation; Oxidative phosphorylation; Arginine biosynthesis; Alanine, aspartate and glutamate metabolism; Valine, leucine and isoleucine degradation; Tyrosine metabolism; D-Amino acid metabolism; Glyoxylate and dicarboxylate metabolism
